Amino acids and related molecules in Paenibacillus alginolyticus DSM 5050 NBRC 15375
Subsystem of EMBL GEMs Paenibacillus alginolyticus DSM 5050 NBRC 15375, a genome-scale metabolic model of Paenibacillus alginolyticus DSM 5050 NBRC 15375. It holds 28 reactions and 24 genes.
The model file names no subsystems; reactions are grouped by the subsystem or pathway that their identifiers have in BiGG, VMH, KEGG or MetaCyc, so a group may be only a fragment of its pathway.

1. Tetrahydrodipicolinate acetyltransferase (APATi), EC 2.3.1.-, 2.3.1.89
   Acetyl-CoA + H2O + 2,3,4,5-Tetrahydrodipicolinate -> CoA + N Acetyl L 2 amino 6 oxopimelate  (cytosol)
   Genes: WP_029196495.1

2. Acetyl L L diaminopimelate aminotransferase (APTA1i)
   L-Glutamate + N Acetyl L 2 amino 6 oxopimelate -> 2-Oxoglutarate + N6 Acetyl LL 2 6 diaminopimelate  (cytosol)
   Genes: WP_029196497.1

3. N6 acetyl LL 2 6 diaminoheptanedioate amidohydrolase (ADPDA)
   H2O + N6 Acetyl LL 2 6 diaminopimelate <-> LL-2,6-Diaminoheptanedioate + Acetate  (cytosol)
   Genes: WP_029196496.1

4. Ornithine transaminase (ORNTA_1), EC 2.6.1.13
   2-Oxoglutarate + L Ornithine -> L-Glutamate + L-Glutamate 5-semialdehyde  (cytosol)
   Genes: WP_029196710.1

5. Histidinol phosphate transaminase (HSTPTr), EC 2.6.1.9
   L-Glutamate + 3-(Imidazol-4-yl)-2-oxopropyl phosphate -> 2-Oxoglutarate + H+ + L-Histidinol phosphate  (cytosol)
   Genes: WP_029193028.1 or WP_029198934.1

6. Ornithine transacetylase (ORNTAC_1), EC 2.3.1.35
   N2-Acetyl-L-ornithine + L-Glutamate <-> N-Acetyl-L-glutamate + L Ornithine  (cytosol)
   Genes: WP_029194892.1

7. Ornithine carbamoyltransferase (OCBT_1), EC 2.1.3.3
   Carbamoyl phosphate + L Ornithine <-> L-Citrulline + H+ + Phosphate  (cytosol)
   Genes: WP_029194888.1

8. Arginase (ARGN_1), EC 3.5.3.1
   L-Arginine + H2O -> Urea + L Ornithine  (cytosol)
   Genes: WP_029196707.1

9. D alanyl aminopeptidase (DAAOP), EC 3.4.13.22
   D-Alanyl-D-alanine + H2O -> 2 D-Alanine  (extracellular space)
   Genes: WP_029197815.1

10. Dihydroxy acid dehydratase  2 3 dihydroxy 3 methylpentanoate (DHAD3)
   (R)-2,3-Dihydroxy-3-methylpentanoate -> H2O + R 2 Oxo 3 methylpentanoate  (cytosol)
   Genes: WP_029194824.1

11. Isoleucine dehydrogenase (ILEDHr), EC 1.4.1.20, 1.4.1.9
   H2O + L-Isoleucine + NAD+ <-> H+ + NADH + Ammonium + R 2 Oxo 3 methylpentanoate  (cytosol)

12. 2 3 diketo 5 methylthiopentyl 1 phosphate enolase (DM1PE), EC 3.1.3.77, 5.3.2.5
   2,3-diketo-5-methylthio-1-phosphopentane <-> H+ + 2 hydroxy 3 keto 5 methylthiopentenyl 1 phosphate  (cytosol)
   Genes: WP_029193069.1

13. 2 hydroxy 3 keto 5 methylthiopentenyl 1 phosphate phophatase (HKM1PP)
   H2O + 2 hydroxy 3 keto 5 methylthiopentenyl 1 phosphate -> H+ + Phosphate + 1 2 dihydroxy 3 keto 5 methylthiopentene  (cytosol)
   Genes: WP_029193068.1

14. Gamma glutamyltransferase (GGTAe2), EC 3.4.19, 3.4.19.13
   Reduced glutathione + H2O <-> Cys-Gly + L-Glutamate  (extracellular space)
   Genes: WP_029198017.1

15. 3 hydroxyisobutyrate dehydrogenase (HIBD)
   NAD+ + 3-Hydroxy-2-methylpropanoate -> H+ + NADH + 2R 2 Methyl 3 oxopropanoate  (cytosol)
   Genes: WP_029196623.1

16. Imidazole glycerol 3 phosphate synthase (IG3PS_1), EC 2.4.2.-, 4.1.3.-, 4.3.2.
   L-Glutamine + 5-[(5-phospho-1-deoxyribulos-1-ylamino)methylideneamino]-1-(5-phosphoribosyl)imidazole-4-carboxamide -> 5-Amino-1-(5-Phospho-D-ribosyl)imidazole-4-carboxamide + D-erythro-1-(Imidazol-4-yl)glycerol 3-phosphate + L-Glutamate + 2 H+  (cytosol)
   Genes: WP_029195985.1

17. Imidazoleglycerol phosphate dehydratase (IGPDH_1), EC 4.2.1.19
   D-erythro-1-(Imidazol-4-yl)glycerol 3-phosphate + H+ -> H2O + 3-(Imidazol-4-yl)-2-oxopropyl phosphate  (cytosol)
   Genes: WP_029198933.1

18. Imidazolonepropionase (IZPN_1), EC 3.5.2, 3.5.2.7
   H2O + 4-Imidazolone-5-propanoate -> N-Formimidoyl-L-glutamate  (cytosol)
   Genes: WP_029196546.1

19. Formimidoylglutamase (FGLU_1), EC 3.5.3.8
   H2O + N-Formimidoyl-L-glutamate -> L-Glutamate + Formamide  (cytosol)
   Genes: WP_029196548.1

20. Methylmalonate semialdehyde dehydrogenase  acylating (MMSDHir)
   CoA + NAD+ + S Methylmalonate semialdehyde -> CO2 + NADH + Propanoyl-CoA  (cytosol)
   Genes: WP_029196312.1

21. Phosphoribosyl AMP cyclohydrolase (PRAMPC_1), EC 3.5.4.19
   H+ + H2O + 1-(5-Phosphoribosyl)-AMP -> 1-(5-Phosphoribosyl)-5-[(5-phosphoribosylamino)methylideneamino]imidazole-4-carboxamide  (cytosol)
   Genes: WP_029195986.1

22. 5 deoxyribos 5 ylhomocysteinase (RHCYS), EC 4.4.1.21
   H2O + S-Ribosyl-L-homocysteine -> L-Homocysteine + D-Ribose  (cytosol)

23. Sulfinoalanine decarboxylase (SALADC2), EC 4.1.1.15, 4.1.1.29
   L-Cysteate -> CO2 + Taurine  (cytosol)

24. O succinylhomoserine lyase  methanethiol (SHSL3), EC 4.2.99.9
   O-Succinyl-L-homoserine + Methanethiol -> H+ + L-Methionine + Succinate  (cytosol)
   Genes: WP_029194114.1

25. L methionine S oxide reductase  H2O2 (METSR_S2)
   Hydrogen peroxide + L-Methionine -> H2O + L Methionine S oxide  (cytosol)
   Genes: WP_029198316.1

26. L methionine S oxide reductase  trdrd (METSR_S1), EC 1.8.4.13, 1.8.4.14
   Reduced thioredoxin + L Methionine S oxide -> H2O + L-Methionine + Oxidized thioredoxin  (cytosol)
   Genes: WP_029198316.1

27. Tryptophanase  L cysteine (TRPAS1), EC 4.4.1.1, 4.4.1.28, 4.4.1.8
   L-Cysteine + H2O -> H+ + Hydrogen sulfide + Ammonium + Pyruvate  (cytosol)
   Genes: WP_029194114.1

28. 2 keto 4 methylthiobutyrate transamination (UNK5)
   L-Aspartate + 2-keto-4-methylthiobutyrate -> L-Methionine + Oxaloacetate  (cytosol)
   Genes: WP_029193074.1

Genes: WP_029196496.1, WP_029196495.1, WP_029196497.1, WP_029196707.1, WP_029197815.1, WP_029194824.1, WP_029193069.1, WP_029196548.1, WP_029198017.1, WP_029196623.1, WP_029193068.1, WP_029193028.1, WP_029198934.1, WP_029195985.1, WP_029198933.1, WP_029196546.1, WP_029198316.1, WP_029196312.1, WP_029194888.1, WP_029196710.1, WP_029194892.1, WP_029195986.1, WP_029194114.1, WP_029193074.1